Organism: Actinoplanes octamycinicus. Proteins placed by automatic annotation (unreviewed entries).

Other members. Genes: BJY16_004906 (A0A7W7H061), BJY16_006070 (A0A7W7H257)

Pathway: dTDP-L-rhamnose biosynthesis (carbohydrate biosynthesis) in Actinoplanes octamycinicus.
